Gut microbiome atlas model msp_0571: Arginine and proline metabolism
Organism: unclassified Ruminococcaceae (metagenomic species pangenome msp_0571)
19 reactions.
The model file names no subsystems; reactions are grouped by the subsystem or pathway that their identifiers have in BiGG, VMH, KEGG or MetaCyc, so a group may be only a fragment of its pathway.

1. L-Arginine carboxy-lyase, EC 4.1.1.19
   L-Arginine + H+ => CO2 + Agmatine  (cytosol)

2. Agmatine amidinohydrolase, EC 3.5.3.11
   H2O + Agmatine => Urea + Putrescine  (cytosol)

3. Acetyl-CoA:alkane-alpha,omega-diamine N-acetyltransferase, EC 2.3.1.57
   Acetyl-CoA + Putrescine => CoA + H+ + N-Acetylputrescine  (cytosol)

4. putrescine:2-oxoglutarate aminotransferase, EC 2.6.1.29, 2.6.1.82
   2-Oxoglutarate + Putrescine <=> L-Glutamate + 4-Aminobutanal  (cytosol)

5. ATP:L-glutamate 5-phosphotransferase, EC 2.7.2.11
   ATP + L-Glutamate + H+ <=> ADP + L-Glutamyl 5-phosphate  (cytosol)

6. L-Glutamate-5-semialdehyde:NADP+ 5-oxidoreductase (phosphorylationg), EC 1.2.1.41
   NADP + Phosphate + L-Glutamate5-semialdehyde <=> NADPH + L-Glutamyl 5-phosphate  (cytosol)

7. Acetyl-CoA:L-glutamate N-acetyltransferase, EC 2.3.1.1
   Acetyl-CoA + L-Glutamate => CoA + H+ + N-Acetyl-L-glutamate  (cytosol)

8. N2-Acetyl-L-ornithine:L-glutamate N-acetyltransferase, EC 2.3.1.35
   L-Glutamate + N-Acetylornithine <=> Ornithine + N-Acetyl-L-glutamate  (cytosol)

9. L-Ornithine carboxy-lyase, EC 4.1.1.17
   Ornithine + H+ => CO2 + Putrescine  (cytosol)

10. L-Ornithine ammonia-lyase(cyclizing), EC 4.3.1.12
   Ornithine => NH3 + H+ + L-Proline  (cytosol)

11. L-Proline:NAD+ 5-oxidoreductase, EC 1.5.1.2
   NAD + L-Proline <=> NADH + H+ + 1-Pyrroline-5-carboxylate  (cytosol)

12. L-Proline:NADP+ 5-oxidoreductase, EC 1.5.1.2
   NADP + L-Proline <=> NADPH + H+ + 1-Pyrroline-5-carboxylate  (cytosol)

13. Carbamoyl-phosphate:L-ornithine carbamoyltransferase, EC 2.1.3.3
   Ornithine + Carbamoylphosphate => Phosphate + 2 H+ + Citrulline  (cytosol)

14. ATP:N-acetyl-L-glutamate 5-phosphotransferase, EC 2.7.2.8
   ATP + H+ + N-Acetyl-L-glutamate <=> ADP + n-acetylglutamyl-phosphate  (cytosol)

15. N-Acetyl-L-glutamate-5-semialdehyde:NADP+ 5-oxidoreductase, EC 1.2.1.38
   NADP + Phosphate + 2-Acetamido-5-oxopentanoate <=> NADPH + n-acetylglutamyl-phosphate  (cytosol)

16. N2-Acetyl-L-ornithine:2-oxoglutarate aminotransferase, EC 2.6.1.11
   2-Oxoglutarate + N-Acetylornithine <=> L-Glutamate + 2-Acetamido-5-oxopentanoate  (cytosol)

17. N-Carbamoylputrescine amidohydrolase, EC 3.5.1.53
   H2O + 2 H+ + N-Carbamoylputrescine => CO2 + NH3 + Putrescine  (cytosol)

18. trans-4-Hydroxy-L-proline:NAD+ 5-oxidoreductase, EC 1.5.1.2, 1.5.1.12
   NAD + trans-4-Hydroxy-L-proline <=> NADH + H+ + 3-Hydroxy-L-1-pyrroline-5-carboxylate  (cytosol)

19. trans-4-Hydroxy-L-proline:NADP+ 5-oxidoreductase, EC 1.5.1.2, 1.5.1.12
   NADP + trans-4-Hydroxy-L-proline <=> NADPH + H+ + 3-Hydroxy-L-1-pyrroline-5-carboxylate  (cytosol)